One subsystem of AGORA2 Cutibacterium acnes PA 12 1 R1, a genome-scale metabolic model of Cutibacterium acnes PA 12 1 R1, version 2.01: 11 reactions and 10 genes.

- D-Erythrose 4-phosphate + H2O + Phosphoenolpyruvate → 2-Dehydro-3-deoxy-D-arabino-heptonate 7-phosphate + phosphate in the cytosol. 3-deoxy-D-arabino-heptulosonate 7-phosphate synthetase (EC 4.1.2.15), encoded by unknown genes and Cutibacterium_acnes_PA_12_1_R1__.RAST.CDS.772.
- 2-Dehydro-3-deoxy-D-arabino-heptonate 7-phosphate → 3-Dehydroquinate + phosphate in the cytosol. 3-dehydroquinate synthase (EC 4.2.3.4), encoded by Cutibacterium_acnes_PA_12_1_R1__.RAST.CDS.1225.
- 3-Dehydroquinate → 3-Dehydroshikimate + H2O in the cytosol. 3-dehydroquinate dehydratase, irreversible (EC 4.2.1.10), encoded by Cutibacterium_acnes_PA_12_1_R1__.RAST.CDS.1713.
- 3-Dehydroshikimate + H+ + NADPH ⇌ NADP+ + Shikimate in the cytosol. shikimate dehydrogenase (EC 1.1.1.25), encoded by Cutibacterium_acnes_PA_12_1_R1__.RAST.CDS.1222.
- ATP + Shikimate → ADP + H+ + Shikimate 5-phosphate in the cytosol. shikimate kinase (EC 2.7.1.71), encoded by Cutibacterium_acnes_PA_12_1_R1__.RAST.CDS.1224.
- Phosphoenolpyruvate + Shikimate 5-phosphate ⇌ 5-O-(1-Carboxyvinyl)-3-phosphoshikimate + phosphate in the cytosol. 3-phosphoshikimate 1-carboxyvinyltransferase (EC 2.5.1.19), encoded by Cutibacterium_acnes_PA_12_1_R1__.RAST.CDS.1310.
- 5-O-(1-Carboxyvinyl)-3-phosphoshikimate → chorismate + phosphate in the cytosol. chorismate synthase (EC 4.2.3.5), encoded by Cutibacterium_acnes_PA_12_1_R1__.RAST.CDS.1223.
- chorismate → Prephenate in the cytosol. chorismate mutase (EC 5.4.99.5), no gene assigned.
- L-Arogenate + Oxaloacetate ⇌ L-aspartate + Prephenate in the cytosol. L-arogenate:2-oxoglutarate aminotransferase (EC 2.6.1.57), encoded by Cutibacterium_acnes_PA_12_1_R1__.RAST.CDS.37.
- H+ + Prephenate → CO2 + H2O + keto-phenylpyruvate in the cytosol. prephenate dehydratase (EC 4.2.1.51), encoded by Cutibacterium_acnes_PA_12_1_R1__.RAST.CDS.2256.
- 2-Oxoglutarate + L-phenylalanine ⇌ L-glutamate + keto-phenylpyruvate in the cytosol. Phenylalanine Transaminase (EC 2.6.1.1, 2.6.1.42, 2.6.1.5, 2.6.1.57, 2.6.1.58, 2.6.1.9), encoded by Cutibacterium_acnes_PA_12_1_R1__.RAST.CDS.37 and Cutibacterium_acnes_PA_12_1_R1__.RAST.CDS.1194.

Genes: Cutibacterium_acnes_PA_12_1_R1__.RAST.CDS.1223, Cutibacterium_acnes_PA_12_1_R1__.RAST.CDS.772, Cutibacterium_acnes_PA_12_1_R1__.RAST.CDS.1225, Cutibacterium_acnes_PA_12_1_R1__.RAST.CDS.1713, Cutibacterium_acnes_PA_12_1_R1__.RAST.CDS.37, Cutibacterium_acnes_PA_12_1_R1__.RAST.CDS.1194, Cutibacterium_acnes_PA_12_1_R1__.RAST.CDS.2256, Cutibacterium_acnes_PA_12_1_R1__.RAST.CDS.1310, Cutibacterium_acnes_PA_12_1_R1__.RAST.CDS.1222, Cutibacterium_acnes_PA_12_1_R1__.RAST.CDS.1224

Subsystem: Phenylalanine metabolism